2804917.10 (emmamglass/ProbioticsAndWomensHealth): Tryptophan metabolism
Organism: Corynebacterium pseudokroppenstedtii
6 reactions and 6 genes.
The model file names no subsystems; reactions are grouped by the subsystem or pathway that their identifiers have in BiGG, VMH, KEGG or MetaCyc, so a group may be only a fragment of its pathway.
Gene identifiers with a prefix, such as lagg:B0E33_10030, appear to be sequence matches in KEGG and can belong to other species.

- Indole-3-acetamide + H2O -> Indoleacetate + NH3 in the cytosol. Indole Acetamide Hydrolase (EC 3.5.1.4), encoded by lagg:B0E33_10030 or ckp:ckrop_0118.
- Indoleacetaldehyde + H2O + NAD <-> NADH + 2 H+ + Indoleacetate in the cytosol. Indole-3-acetaldehyde:NAD+ oxidoreductase (EC 1.2.1.3), encoded by sld:T261_0279.
- 2-Oxoadipate + NAD + CoA <-> Glutaryl-CoA + NADH + CO2 in the cytosol. 2-Oxoadipate Dehydrogenase Complex (EC 1.2.4.2, 1.8.1.4, 2.3.1.61), encoded by cdi:DIP1002.
- 2 3-Hydroxyanthranilate + 4 O2 -> 2 O2- + Cinnavalininate + 2 H2O2 + 2 H+ in the cytosol. Hydorogen-peroxide:hydrogen-peroxide oxidoreductase (EC 1.11.1.21, 1.11.1.6), encoded by ckp:ckrop_0185.
- 5-Hydroxyindoleacetaldehyde + H2O + NAD <-> 5-Hydroxyindoleacetate + NADH + 2 H+ in the cytosol. 5-Hydroxyindoleacetaldehyde:NAD+ oxidoreductase (EC 1.2.1.3), encoded by sld:T261_0279.
- Indolepyruvate + H+ <-> CO2 + Indoleacetaldehyde in the cytosol. Indolepyruvate Decarboxylase (EC 4.1.1.43, 4.1.1.74), encoded by ngv:CDO52_11105.